Organism: Klenkia soli. Proteins placed by automatic annotation (unreviewed entries).

Sub-pathway: GDP-L-fucose from GDP-alpha-D-mannose
Step 2 of 2: GDP-L-fucose synthase (EC 1.1.1.271). Genes: fcl (SAMN05660199_02634, A0A1H0MTW1)
  GDP-beta-L-fucose + NADP(+) = GDP-4-dehydro-alpha-D-rhamnose + NADPH + H(+) [RHEA:18885]

Pathway: GDP-L-fucose biosynthesis via de novo pathway (nucleotide-sugar biosynthesis) in Klenkia soli.
